A KEGG organism pathway
Organism: Australozyma saopauloensis (Eukaryotes > Fungi > Ascomycetes > Pichiomycetes)
Genes are placed on KEGG's reference pathway by orthology. The organism may not use every step.

Reactions
- 5-Oxopentanoate <=> Glutarate. 5-Oxopentanoate + NAD+ + H2O <=> Glutarate + NADH + H+ (R02401, EC 1.2.1.20). Catalysed by succinate-semialdehyde dehydrogenase / glutarate-semialdehyde dehydrogenase: UGA2 (88171304), PUMCH_004448 (88175508).
- Acetoacetyl-CoA => Acetyl-CoA. 2 Acetyl-CoA <=> CoA + Acetoacetyl-CoA (R00238, EC 2.3.1.9). Catalysed by acetyl-CoA C-acetyltransferase: ERG10 (88175457).
- [Dihydrolipoyllysine-residue succinyltransferase] S-glutaryldihydrolipoyllysine => Glutaryl-CoA. Glutaryl-CoA + Enzyme N6-(dihydrolipoyl)lysine <=> CoA + [Dihydrolipoyllysine-residue succinyltransferase] S-glutaryldihydrolipoyllysine (R02571, EC 2.3.1.61). Catalysed by 2-oxoglutarate dehydrogenase E2 component (dihydrolipoamide succinyltransferase): KGD2 (88174025).
- Enzyme N6-(dihydrolipoyl)lysine => Enzyme N6-(lipoyl)lysine. Enzyme N6-(dihydrolipoyl)lysine + NAD+ <=> Enzyme N6-(lipoyl)lysine + NADH + H+ (R07618, EC 1.8.1.4). Catalysed by dihydrolipoyl dehydrogenase: LPD1 (88171501).
- L-Lysine => N6-(L-1,3-Dicarboxypropyl)-L-lysine. N6-(L-1,3-Dicarboxypropyl)-L-lysine + NAD+ + H2O <=> L-Lysine + 2-Oxoglutarate + NADH + H+ (R00715, EC 1.5.1.7). Catalysed by saccharopine dehydrogenase (NAD+, L-lysine forming): LYS1 (88175374).
- N6-(L-1,3-Dicarboxypropyl)-L-lysine <=> L-2-Aminoadipate 6-semialdehyde. N6-(L-1,3-Dicarboxypropyl)-L-lysine + NADP+ + H2O <=> L-Glutamate + L-2-Aminoadipate 6-semialdehyde + NADPH + H+ (R02315, EC 1.5.1.10). Catalysed by saccharopine dehydrogenase (NADP+, L-glutamate forming): LYS9 (88173721).
- Protein lysine => Protein N6-methyl-L-lysine. Protein lysine + S-Adenosyl-L-methionine <=> Protein N6-methyl-L-lysine + S-Adenosyl-L-homocysteine (R03875, EC 2.1.1.354, 2.1.1.359, 2.1.1.360, 2.1.1.59). Catalysed by [histone H3]-lysine4 N-trimethyltransferase SETD1: SET1 (88175538); [histone H3]-lysine79 N-trimethyltransferase: DOT1 (88175204); [cytochrome c]-lysine N-methyltransferase: CTM1 (88176058); [histone H3]-lysine36 N-trimethyltransferase: SET2 (88172229).
- Protein N6-methyl-L-lysine => Protein N6,N6-dimethyl-L-lysine. S-Adenosyl-L-methionine + Protein N6-methyl-L-lysine <=> S-Adenosyl-L-homocysteine + Protein N6,N6-dimethyl-L-lysine (R04866, EC 2.1.1.354, 2.1.1.359, 2.1.1.360, 2.1.1.59). Catalysed by [histone H3]-lysine4 N-trimethyltransferase SETD1: SET1; [histone H3]-lysine79 N-trimethyltransferase: DOT1; [cytochrome c]-lysine N-methyltransferase: CTM1; [histone H3]-lysine36 N-trimethyltransferase: SET2.
- Protein N6,N6-dimethyl-L-lysine => Protein N6,N6,N6-trimethyl-L-lysine. S-Adenosyl-L-methionine + Protein N6,N6-dimethyl-L-lysine <=> S-Adenosyl-L-homocysteine + Protein N6,N6,N6-trimethyl-L-lysine (R04867, EC 2.1.1.354, 2.1.1.359, 2.1.1.360, 2.1.1.59). Catalysed by [histone H3]-lysine4 N-trimethyltransferase SETD1: SET1; [histone H3]-lysine79 N-trimethyltransferase: DOT1; [cytochrome c]-lysine N-methyltransferase: CTM1; [histone H3]-lysine36 N-trimethyltransferase: SET2.
- N6,N6,N6-Trimethyl-L-lysine => (3S)-3-Hydroxy-N6,N6,N6-trimethyl-L-lysine. N6,N6,N6-Trimethyl-L-lysine + 2-Oxoglutarate + Oxygen <=> (3S)-3-Hydroxy-N6,N6,N6-trimethyl-L-lysine + Succinate + CO2 (R03451, EC 1.14.11.8). Catalysed by trimethyllysine dioxygenase: PUMCH_002314 (88173379).
- 4-Trimethylammoniobutanal => 4-Trimethylammoniobutanoate. 4-Trimethylammoniobutanal + NAD+ + H2O <=> 4-Trimethylammoniobutanoate + NADH + H+ (R03283, EC 1.2.1.3). Catalysed by aldehyde dehydrogenase (NAD+): PUMCH_000497 (88171566), ALD5 (88175405), PUMCH_005058 (88176117).

Name of this pathway: Lysine degradation - Australozyma saopauloensis
KEGG pathway asau00310
Class: Metabolism > Amino acid metabolism
